Alpha-ribazole biosynthesis in Methylocapsa palsarum

Class: Nucleoside biosynthesis. Proteins placed by automatic annotation (unreviewed entries).

Sub-pathway: alpha-ribazole from 5,6-dimethylbenzimidazole
Step 1 of 2: nicotinate-nucleotide--dimethylbenzimidazole phosphoribosyltransferase (EC 2.4.2.21). Genes: cobT (SAMN05444581_104151, A0A1I3XXF7)
  5,6-dimethylbenzimidazole + nicotinate beta-D-ribonucleotide = alpha-ribazole 5'-phosphate + nicotinate + H(+) [RHEA:11196]
